Drug metabolism in Physeter macrocephalus (part 4 of 4)
Subsystem of 9755 (GEMsforTrophicLevels), a genome-scale metabolic model of Physeter macrocephalus. It holds 548 reactions and 39 genes.

409. exit of 15-O-desmethyl tacrolimus into portal blood (15DMTtep)
   15-DMT or M-III, 15-O-desmethyl tacrolimus [cytosol] <=> 15-DMT or M-III, 15-O-desmethyl tacrolimus [extracellular]
   Evidence: PMID 12676880, 8732283

410. oxidation of midazolam to 1-OH-midazolam in hepatocytes (1OHMDZhr), EC 1.14.13.-, 1.14.14.1
   H+ + NADPH + O2 + Midazolam => H2O + NADP+ + 1'-OH-midazolam  (endoplasmic reticulum)
   Genes: ENSPCTG00005016621
   Evidence: PMID 8689807, 3196361, 8185679, 18256203, 17635335

411. 1OHMDZitr
   1'-OH-midazolam [endoplasmic reticulum] <=> 1'-OH-midazolam [cytosol]

412. efflux of 1-OH-midazolam into portal blood (1OHMDZtep)
   1'-OH-midazolam [cytosol] <=> 1'-OH-midazolam [extracellular]
   Evidence: PMID 17498391

413. demethylation of tacrolimus to 31-O-desmethyl tacrolimus in hepatocytes (31DMThr)
   H+ + SAH + Tacrolimus => SAM + 31-DMT or M-II, 31-O-desmethyl tacrolimus  (endoplasmic reticulum)
   Evidence: PMID 16501005, 12190331, 7536652, 1382896

414. 31DMTitr
   31-DMT or M-II, 31-O-desmethyl tacrolimus [endoplasmic reticulum] <=> 31-DMT or M-II, 31-O-desmethyl tacrolimus [cytosol]

415. efflux of 31-O-desmethyl tacrolimus into intestinal lumen by ABC transporter (31DMTtu)
   ATP [cytosol] + H2O [cytosol] + 31-DMT or M-II, 31-O-desmethyl tacrolimus [cytosol] => ADP [cytosol] + H+ [cytosol] + Pi [cytosol] + 31-DMT or M-II, 31-O-desmethyl tacrolimus [extracellular]
   Evidence: PMID 12190331

416. exit of 31-O-desmethyl tacrolimus into portal blood (31DMTtep)
   31-DMT or M-II, 31-O-desmethyl tacrolimus [cytosol] <=> 31-DMT or M-II, 31-O-desmethyl tacrolimus [extracellular]
   Evidence: PMID 12676880, 8732283

417. conversion of 3-hydroxy-lovastatin lactone to acid form (3HLVSTAChep), EC 3.1.1.2
   H2O + 3''-hydroxy-lovastatin lactone form => H+ + 3''-hydroxy-lovastatin acid form  (cytosol)
   Genes: PON3
   Evidence: PMID 1929403

418. release of 3-hydroxy-lovastatin acid form into bile (3HLVSTACtbc)
   ATP [cytosol] + H2O [cytosol] + 3''-hydroxy-lovastatin acid form [cytosol] => ADP [cytosol] + H+ [cytosol] + Pi [cytosol] + 3''-hydroxy-lovastatin acid form [extracellular]
   Evidence: PMID 1929403

419. oxidation of acetaminophen to 3-OH-acetaminophen in hepatocytes (3OHACMPhr), EC 1.14.13.-
   H+ + NADPH + O2 + acetaminophen/paracetamol => H2O + NADP+ + 3-hydroxy-acetaminophen  (endoplasmic reticulum)
   Genes: ENSPCTG00005019703 or LOC102993260
   Evidence: PMID 11095574

420. excretion of 4-beta-OH-gliclazide into bile (4BHGLZABCt)
   ATP [cytosol] + H2O [cytosol] + 4-beta-OH-gliclazide [cytosol] => ADP [cytosol] + H+ [cytosol] + Pi [cytosol] + 4-beta-OH-gliclazide [extracellular]
   Evidence: PMID 1794262

421. excretion of 4-beta-OH-gliclazide into hepatic vein (4BHGLZtev)
   4-beta-OH-gliclazide [cytosol] <=> 4-beta-OH-gliclazide [extracellular]
   Evidence: PMID 8825191

422. oxidation of gliclazide to 4-beta-OH-gliclazide in hepatocytes (4BHGLZhr)
   H+ + NADPH + O2 + Gliclazide => H2O + NADP+ + 4-beta-OH-gliclazide  (endoplasmic reticulum)
   Evidence: PMID 18204476, 1794262, 17517049, 8825191, 3984386

423. 4BHGLZitr
   4-beta-OH-gliclazide [endoplasmic reticulum] <=> 4-beta-OH-gliclazide [cytosol]

424. oxidation of midazolam to 4-OH-midazolam in hepatocytes (4OHMDZhr), EC 1.14.13.-, 1.14.14.1
   H+ + NADPH + O2 + Midazolam => H2O + NADP+ + 4-OH-midazolam  (endoplasmic reticulum)
   Genes: ENSPCTG00005016621
   Evidence: PMID 8689807, 3196361, 8185679, 18256203, 17635335

425. 4OHMDZitr
   4-OH-midazolam [endoplasmic reticulum] <=> 4-OH-midazolam [cytosol]

426. efflux of 4-OH-midazolam into hepatic vein (4OHMDZtev)
   4-OH-midazolam [cytosol] <=> 4-OH-midazolam [extracellular]
   Evidence: PMID 18256203, 7199324

427. excretion of 6-alpha-OH-gliclazide into bile (6AHGLZABCt)
   ATP [cytosol] + H2O [cytosol] + 6-alpha-OH-gliclazide [cytosol] => ADP [cytosol] + H+ [cytosol] + Pi [cytosol] + 6-alpha-OH-gliclazide [extracellular]
   Evidence: PMID 1794262

428. excretion of 6-alpha-OH-gliclazide into hepatic vein (6AHGLZtev)
   6-alpha-OH-gliclazide [cytosol] <=> 6-alpha-OH-gliclazide [extracellular]
   Evidence: PMID 8825191

429. oxidation of gliclazide to 6-alpha-OH-gliclazide in hepatocytes (6AHGLZhr)
   H+ + NADPH + O2 + Gliclazide => H2O + NADP+ + 6-alpha-OH-gliclazide  (endoplasmic reticulum)
   Evidence: PMID 18204476, 1794262, 17517049, 8825191, 3984386

430. 6AHGLZitr
   6-alpha-OH-gliclazide [endoplasmic reticulum] <=> 6-alpha-OH-gliclazide [cytosol]

431. excretion of 6-beta-OH-gliclazide into bile (6BHGLZABCt)
   ATP [cytosol] + H2O [cytosol] + 6-beta-OH-gliclazide [cytosol] => ADP [cytosol] + H+ [cytosol] + Pi [cytosol] + 6-beta-OH-gliclazide [extracellular]
   Evidence: PMID 1794262

432. excretion of 6-beta-OH-gliclazide into hepatic vein (6BHGLZtev)
   6-beta-OH-gliclazide [cytosol] <=> 6-beta-OH-gliclazide [extracellular]
   Evidence: PMID 8825191

433. excretion of 6-beta-OH-gliclazide-glucuronide into bile (6BHGLZGLCABCt)
   ATP [cytosol] + H2O [cytosol] + 6-beta-OH-gliclazide-glucuronide [cytosol] => ADP [cytosol] + H+ [cytosol] + Pi [cytosol] + 6-beta-OH-gliclazide-glucuronide [extracellular]
   Evidence: PMID 1794262

434. excretion of 6-beta-OH-gliclazide-glucuronide into hepatic vein (6BHGLZGLCtev)
   6-beta-OH-gliclazide-glucuronide [cytosol] <=> 6-beta-OH-gliclazide-glucuronide [extracellular]
   Evidence: PMID 8825191

435. glucuronidation of 6-beta-OH-gliclazide-glucuronide in hepatocytes (6BHGLZGLChr)
   UDP-glucuronate + 6-beta-OH-gliclazide => H+ + UDP + 6-beta-OH-gliclazide-glucuronide  (endoplasmic reticulum)
   Evidence: PMID 3984386

436. 6BHGLZGLCitr
   6-beta-OH-gliclazide-glucuronide [endoplasmic reticulum] <=> 6-beta-OH-gliclazide-glucuronide [cytosol]

437. oxidation of gliclazide to 6-beta-OH-gliclazide in hepatocytes (6BHGLZhr), EC 1.14.13.-, 1.14.14.1
   H+ + NADPH + O2 + Gliclazide => H2O + NADP+ + 6-beta-OH-gliclazide  (endoplasmic reticulum)
   Genes: LOC102987821
   Evidence: PMID 18204476, 1794262, 17517049, 8825191, 3984386

438. 6BHGLZitr
   6-beta-OH-gliclazide [endoplasmic reticulum] <=> 6-beta-OH-gliclazide [cytosol]

439. excretion of 7-alpha-OH-gliclazide into bile (7AHGLZABCt)
   ATP [cytosol] + H2O [cytosol] + 7-alpha-OH-gliclazide [cytosol] => ADP [cytosol] + H+ [cytosol] + Pi [cytosol] + 7-alpha-OH-gliclazide [extracellular]
   Evidence: PMID 1794262

440. excretion of 7-alpha-OH-gliclazide into hepatic vein (7AHGLZtev)
   7-alpha-OH-gliclazide [cytosol] <=> 7-alpha-OH-gliclazide [extracellular]
   Evidence: PMID 8825191

441. oxidation of gliclazide to 7-alpha-OH-gliclazide in hepatocytes (7AHGLZhr)
   H+ + NADPH + O2 + Gliclazide => H2O + NADP+ + 7-alpha-OH-gliclazide  (endoplasmic reticulum)
   Evidence: PMID 18204476, 1794262, 17517049, 8825191, 3984386

442. 7AHGLZitr
   7-alpha-OH-gliclazide [endoplasmic reticulum] <=> 7-alpha-OH-gliclazide [cytosol]

443. efflux of acetaminophen by P-gp from the enterocytes into lumen (ACMPtu), EC 3.6.3.44
   ATP [cytosol] + H2O [cytosol] + acetaminophen/paracetamol [cytosol] => ADP [cytosol] + H+ [cytosol] + Pi [cytosol] + acetaminophen/paracetamol [extracellular]
   Genes: ABCB1
   Evidence: PMID 16930294, 20955690

444. uptake of acetaminophen by enterocytes (ACMPdt)
   acetaminophen/paracetamol [extracellular] <=> acetaminophen/paracetamol [cytosol]
   Evidence: PMID 8165189, 34689

445. ACMPitr
   acetaminophen/paracetamol [cytosol] <=> acetaminophen/paracetamol [endoplasmic reticulum]

446. glucuronidation of acetaminophen in hepatocytes (ACMPGLUChr), EC 2.4.1.17
   UDP-glucuronate + acetaminophen/paracetamol => H+ + UDP + Acetaminophen glucuronide  (endoplasmic reticulum)
   Genes: UGT1A1
   Evidence: PMID 11714888, 11215692

447. ACMPGLUitr
   Acetaminophen glucuronide [endoplasmic reticulum] <=> Acetaminophen glucuronide [cytosol]

448. efflux of acetaminophen-glucuronide-conjugate from enterocytes into portal blood (ACMPGLUtep)
   ATP [cytosol] + H2O [cytosol] + Acetaminophen glucuronide [cytosol] => ADP [cytosol] + H+ [cytosol] + Pi [cytosol] + Acetaminophen glucuronide [extracellular]
   Genes: ABCC3

449. uptake of acetaminophen-glucuronide-conjugate by the hepatocytes (ACMPGLUthc)
   ATP [cytosol] + H2O [cytosol] + Acetaminophen glucuronide [extracellular] => ADP [cytosol] + H+ [cytosol] + Pi [cytosol] + Acetaminophen glucuronide [cytosol]
   Genes: ABCC3

450. NAPQIhr
   H+ + NADPH + O2 + acetaminophen/paracetamol => 2 H2O + NADP+ + NAPQI  (endoplasmic reticulum)

451. TMACMPhr
   5 H+ + 6 NADPH + O2 + SAM + NAPQI + PAPS => 5 H2O + 6 NADP+ + SAH + thiomethyl-conjugate-acetaminophen + PAP  (endoplasmic reticulum)

452. glucuronidation of thiomethyl-acetaminophen conjugate in hepatocytes (GTACMPhr)
   UDP-glucuronate + thiomethyl-conjugate-acetaminophen => H+ + UDP + glucuronide-thiomethyl-acetaminophen conjugate  (endoplasmic reticulum)
   Evidence: PMID 1026559

453. formation of thiomethyl-sulphoxide-conjugate of acetaminophen in hepatocytes (THSACMPhr)
   H+ + NADPH + O2 + thiomethyl-conjugate-acetaminophen => H2O + NADP+ + thiomethyl-sulphoxide-conjugate-acetaminophen  (endoplasmic reticulum)
   Evidence: PMID 11215692

454. glucuronidation of thiomethyl-sulphoxide-conjugate of acetaminophen in hepatocytes (TSACMGLUChr)
   UDP-glucuronate + thiomethyl-sulphoxide-conjugate-acetaminophen => H+ + UDP + thiomethyl-sulphoxide-acetaminophen-glucuronide  (endoplasmic reticulum)
   Evidence: PMID 1026559

455. THSACMPitr
   thiomethyl-sulphoxide-conjugate-acetaminophen [endoplasmic reticulum] <=> thiomethyl-sulphoxide-conjugate-acetaminophen [cytosol]

456. TMACMPitr
   thiomethyl-conjugate-acetaminophen [endoplasmic reticulum] <=> thiomethyl-conjugate-acetaminophen [cytosol]

457. uptake of acetaminophen by the hepatocytes (ACMPthc)
   ATP [cytosol] + H2O [cytosol] + acetaminophen/paracetamol [extracellular] => ADP [cytosol] + H+ [cytosol] + Pi [cytosol] + acetaminophen/paracetamol [cytosol]
   Genes: ABCC3

458. uptake of acetaminophen-glutathione-conjugate into the enterocytes (ACMPGLUTdt)
   acetaminophen-glutathione-conjugate [extracellular] <=> acetaminophen-glutathione-conjugate [cytosol]
   Evidence: PMID 533560

459. efflux of acetaminophen-glutathione-conjugate from enterocytes into portal blood (ACMPGLUTtep)
   ATP [cytosol] + H2O [cytosol] + acetaminophen-glutathione-conjugate [cytosol] => ADP [cytosol] + H+ [cytosol] + Pi [cytosol] + acetaminophen-glutathione-conjugate [extracellular]
   Genes: ABCC3

460. uptake of acetaminophen-glutathione-conjugate by the hepatocytes (ACMPGLUTthc)
   ATP [cytosol] + H2O [cytosol] + acetaminophen-glutathione-conjugate [extracellular] => ADP [cytosol] + H+ [cytosol] + Pi [cytosol] + acetaminophen-glutathione-conjugate [cytosol]
   Genes: ABCC3

461. ACMPGLUTitr
   acetaminophen-glutathione-conjugate [cytosol] <=> acetaminophen-glutathione-conjugate [endoplasmic reticulum]

462. ACMPGLUTTRsc
   acetaminophen-glutathione-conjugate => glutamate + cysteine-conjugate-acetaminophen + glycine  (endoplasmic reticulum)

463. CYSACMPitr
   cysteine-conjugate-acetaminophen [endoplasmic reticulum] <=> cysteine-conjugate-acetaminophen [cytosol]

464. acetylation of cysteine-conjugate-acetaminophen in hepatocytes (CYSACMPAChc)
   acetyl-CoA + cysteine-conjugate-acetaminophen => CoA + H+ + acetaminophen-mercapturate-conjugate/N-acetyl-cysteine-acetaminophen  (cytosol)
   Evidence: PMID 11215692

465. efflux of acetaminophen-mercapturate-conjugate from enterocytes into portal blood (MERACMPtep)
   ATP [cytosol] + H2O [cytosol] + acetaminophen-mercapturate-conjugate/N-acetyl-cysteine-acetaminophen [cytosol] => ADP [cytosol] + H+ [cytosol] + Pi [cytosol] + acetaminophen-mercapturate-conjugate/N-acetyl-cysteine-acetaminophen [extracellular]
   Genes: ABCC3

466. uptake of acetaminophen-mercapturate-conjugate by the hepatocytes (MERACMPthc)
   ATP [cytosol] + H2O [cytosol] + acetaminophen-mercapturate-conjugate/N-acetyl-cysteine-acetaminophen [extracellular] => ADP [cytosol] + H+ [cytosol] + Pi [cytosol] + acetaminophen-mercapturate-conjugate/N-acetyl-cysteine-acetaminophen [cytosol]
   Genes: ABCC3

467. efflux of cysteine-conjugate-acetaminophen into hepatic vein (CYSAMPtev)
   ATP [cytosol] + H2O [cytosol] + cysteine-conjugate-acetaminophen [cytosol] => ADP [cytosol] + H+ [cytosol] + Pi [cytosol] + cysteine-conjugate-acetaminophen [extracellular]
   Evidence: PMID 1026559, 11215692

468. GLYitr
   glycine [endoplasmic reticulum] <=> glycine [cytosol]

469. alternative pathway for formation of AM19 from AM1 in hepatocytes (AM19CSALThr), EC 1.14.13.-, 1.14.14.1
   H+ + NADPH + O2 + AM1 (cyclosporine) => H2O + NADP+ + AM19 (cyclosporine)  (endoplasmic reticulum)
   Genes: ENSPCTG00005016621
   Evidence: PMID 8595701

470. AM19CSitr
   AM19 (cyclosporine) [endoplasmic reticulum] <=> AM19 (cyclosporine) [cytosol]

471. efflux of AM19-cyclosporine into bile (AM19CSteb)
   ATP [cytosol] + H2O [cytosol] + AM19 (cyclosporine) [cytosol] => ADP [cytosol] + H+ [cytosol] + Pi [cytosol] + AM19 (cyclosporine) [extracellular]
   Evidence: PMID 8361996, 8595701, 3276417, 1788988

472. efflux of AM19-cyclosporine into hepatic vein (Am19CStev)
   AM19 (cyclosporine) [cytosol] <=> AM19 (cyclosporine) [extracellular]
   Evidence: PMID 8361996, 8595701, 3276417, 1788988

473. oxidation of AM9 to AM19 (cyclosporine) in hepatocytes (AM19CShr)
   H+ + NADPH + O2 + AM9 (cyclosporine) => H2O + NADP+ + AM19 (cyclosporine)  (endoplasmic reticulum)
   Evidence: PMID 8361996, 2568911, 10503812

474. demethylation of AM1A to AM1A4N in hepatocytes (AM1A4NCShc)
   H+ + SAH + AM1A (cyclosporine) => SAM + AM1A4N (cyclosporine)  (cytosol)
   Evidence: PMID 8361996, 2568911, 10503812

475. efflux of AM1A4N-cyclosporine into bile (AM1A4NCSteb)
   ATP [cytosol] + H2O [cytosol] + AM1A4N (cyclosporine) [cytosol] => ADP [cytosol] + H+ [cytosol] + Pi [cytosol] + AM1A4N (cyclosporine) [extracellular]
   Evidence: PMID 1788988, 8361996, 8595701, 3276417

476. oxidation of AM1c to AM1Ac in hepatocytes (alternative mechanism) (AM1ACCShr)
   O2 + AM1c (cyclosporine) => H+ + H2O + AM1Ac (cyclosporine)  (endoplasmic reticulum)
   Evidence: PMID 8595701, 8361996

477. formation of AM1A-cyclosporine in hepatocytes (AM1ACShr)
   NADPH + O2 + AM1AL (cyclosporine) => H2O + NADP+ + AM1A (cyclosporine)  (endoplasmic reticulum)
   Evidence: PMID 8361996, 2568911, 10503812

478. AM1ACSitr
   AM1A (cyclosporine) [endoplasmic reticulum] <=> AM1A (cyclosporine) [cytosol]

479. efflux of AM1A-cyclosporine into bile (AM1ACSteb)
   ATP [cytosol] + H2O [cytosol] + AM1A (cyclosporine) [cytosol] => ADP [cytosol] + H+ [cytosol] + Pi [cytosol] + AM1A (cyclosporine) [extracellular]
   Evidence: PMID 8361996, 8595701, 3276417, 1788988

480. efflux of AM1A (cyclosporine) into portal blood (AM1ACStep)
   AM1A (cyclosporine) [cytosol] <=> AM1A (cyclosporine) [extracellular]
   Evidence: PMID 8849485, 1389941, 8361996, 8595701

481. formation of AM1AL-cyclosporine in hepatocytes (AM1ALCShr)
   NADP+ + AM1 (cyclosporine) => H+ + NADPH + AM1AL (cyclosporine)  (cytosol)
   Evidence: PMID 8361996, 2568911, 10503812

482. efflux of AM1AL-cyclosporine into bile (AM1ALCSteb)
   ATP [cytosol] + H2O [cytosol] + AM1AL (cyclosporine) [cytosol] => ADP [cytosol] + H+ [cytosol] + Pi [cytosol] + AM1AL (cyclosporine) [extracellular]
   Evidence: PMID 1788988, 8361996, 8595701, 3276417

483. efflux of AM1AL (cyclosporine) into portal blood (AM1ALCStep)
   AM1AL (cyclosporine) [cytosol] <=> AM1AL (cyclosporine) [extracellular]
   Evidence: PMID 8849485, 1389941, 8361996, 8595701

484. AM1ALCSitr
   AM1AL (cyclosporine) [cytosol] <=> AM1AL (cyclosporine) [endoplasmic reticulum]

485. demethylation of AM1c9 to AM1c4N9 in hepatocytes (alternative mechanism) (AM1C4N9CShc)
   H+ + SAH + AM1c9 (cyclosporine) => SAM + AM1c4N9 (cyclosporine)  (cytosol)
   Evidence: PMID 8595701, 8361996

486. efflux of AM1c4N9-cyclosporine into bile (AM1C4N9CSteb)
   ATP [cytosol] + H2O [cytosol] + AM1c4N9 (cyclosporine) [cytosol] => ADP [cytosol] + H+ [cytosol] + Pi [cytosol] + AM1c4N9 (cyclosporine) [extracellular]
   Evidence: PMID 1788988, 8361996, 8595701, 3276417

487. oxidation of AM1c to AM1c9 in hepatocytes (alternative mechanism) (AM1C9CShr)
   H+ + NADPH + O2 + AM1c (cyclosporine) => H2O + NADP+ + AM1c9 (cyclosporine)  (endoplasmic reticulum)
   Evidence: PMID 8595701, 8361996

488. AM1C9CSitr
   AM1c9 (cyclosporine) [endoplasmic reticulum] <=> AM1c9 (cyclosporine) [cytosol]

489. efflux of AM1c9-cyclosporine into bile (AM1C9CSteb)
   ATP [cytosol] + H2O [cytosol] + AM1c9 (cyclosporine) [cytosol] => ADP [cytosol] + H+ [cytosol] + Pi [cytosol] + AM1c9 (cyclosporine) [extracellular]
   Evidence: PMID 8361996, 8595701, 3276417, 1788988

490. efflux of AM1c9-cyclosporine into hepatic vein (AM1C9CStev)
   AM1c9 (cyclosporine) [cytosol] <=> AM1c9 (cyclosporine) [extracellular]
   Evidence: PMID 8361996, 8595701, 3276417, 1788988

491. oxidation of cyclosporine to AM1c in hepatocytes (AM1CCShr)
   H+ + NADPH + O2 + cyclosporine => H2O + NADP+ + AM1c (cyclosporine)  (endoplasmic reticulum)
   Evidence: PMID 8361996, 2568911, 10503812

492. glucuronidation of AM1c in hepatocytes (AM1CGLChr)
   UDP-glucuronate + AM1c (cyclosporine) => H+ + UDP + AM1c-glucuronide (cyclosporine)  (endoplasmic reticulum)
   Evidence: PMID 8361996

493. AM1CCSitr
   AM1c (cyclosporine) [endoplasmic reticulum] <=> AM1c (cyclosporine) [cytosol]

494. efflux of AM1c-cyclosporine into bile (AM1CCSteb)
   ATP [cytosol] + H2O [cytosol] + AM1c (cyclosporine) [cytosol] => ADP [cytosol] + H+ [cytosol] + Pi [cytosol] + AM1c (cyclosporine) [extracellular]
   Evidence: PMID 8361996, 8595701, 3276417, 1788988

495. efflux of AM1c-cyclosporine into hepatic vein (AM1CCStev)
   AM1c (cyclosporine) [cytosol] <=> AM1c (cyclosporine) [extracellular]
   Evidence: PMID 8361996, 8595701, 3276417, 1788988

496. oxidation of cyclosporine to AM1 in hepatocytes (AM1CSAhr), EC 1.14.13.-, 1.14.14.1
   H+ + NADPH + O2 + cyclosporine => H2O + NADP+ + AM1 (cyclosporine)  (endoplasmic reticulum)
   Genes: ENSPCTG00005016621
   Evidence: PMID 8361996, 2568911, 10503812

497. AM1CSAitr
   AM1 (cyclosporine) [endoplasmic reticulum] <=> AM1 (cyclosporine) [cytosol]

498. efflux of AM1 (cyclosporine) into portal blood (AM1CSAtep)
   AM1 (cyclosporine) [cytosol] <=> AM1 (cyclosporine) [extracellular]
   Evidence: PMID 8849485, 1389941, 8361996, 8595701

499. efflux of AM1-cyclosporine into bile (Am1CSAteb)
   ATP [cytosol] + H2O [cytosol] + AM1 (cyclosporine) [cytosol] => ADP [cytosol] + H+ [cytosol] + Pi [cytosol] + AM1 (cyclosporine) [extracellular]
   Evidence: PMID 8361996, 8595701, 3276417, 1788988

500. demethylation of AM9 to AM4N9 in hepatocytes (AM4N9CShc)
   H+ + SAH + AM9 (cyclosporine) => SAM + AM4N9 (cyclosporine)  (cytosol)
   Evidence: PMID 8361996, 2568911, 10503812

501. efflux of AM4N9-cyclosporine into hepatic vein (AM4N9CStev)
   AM4N9 (cyclosporine) [cytosol] <=> AM4N9 (cyclosporine) [extracellular]
   Evidence: PMID 8361996, 8595701, 3276417, 1788988

502. efflux of AM4N9-cyclosporine into bile (AM4NC9CSteb)
   ATP [cytosol] + H2O [cytosol] + AM4N9 (cyclosporine) [cytosol] => ADP [cytosol] + H+ [cytosol] + Pi [cytosol] + AM4N9 (cyclosporine) [extracellular]
   Evidence: PMID 8361996, 8595701, 3276417, 1788988

503. AM4N9CSitr
   AM4N9 (cyclosporine) [endoplasmic reticulum] <=> AM4N9 (cyclosporine) [cytosol]

504. oxidation of AM4N to AM4N9 in hepatocytes (AM4N9CShr)
   H+ + NADPH + O2 + AM4N (cyclosporine) => H2O + NADP+ + AM4N9 (cyclosporine)  (endoplasmic reticulum)
   Evidence: PMID 8361996, 2568911, 10503812

505. demethylation of cyclosporine to AM4N in hepatocytes (AM4NCShr)
   H+ + SAH + cyclosporine => SAM + AM4N (cyclosporine)  (cytosol)
   Evidence: PMID 8361996, 2568911, 10503812

506. efflux of AM4N-cyclosporine into bile (AM4NCSteb)
   ATP [cytosol] + H2O [cytosol] + AM4N (cyclosporine) [cytosol] => ADP [cytosol] + H+ [cytosol] + Pi [cytosol] + AM4N (cyclosporine) [extracellular]
   Evidence: PMID 8361996, 8595701, 3276417, 1788988

507. efflux of AM4N (cyclosporine) into portal blood (AM4NCStep)
   AM4N (cyclosporine) [cytosol] <=> AM4N (cyclosporine) [extracellular]
   Evidence: PMID 8849485, 1389941, 8361996, 8595701

508. AM4NCSitr
   AM4N (cyclosporine) [cytosol] <=> AM4N (cyclosporine) [endoplasmic reticulum]

509. oxidation of cyclosporine to AM9 in hepatocytes (AM9CSAhr), EC 1.14.13.-, 1.14.14.1
   H+ + NADPH + O2 + cyclosporine => H2O + NADP+ + AM9 (cyclosporine)  (endoplasmic reticulum)
   Genes: ENSPCTG00005016621
   Evidence: PMID 8361996, 2568911, 10503812

510. AM9CSAitr
   AM9 (cyclosporine) [endoplasmic reticulum] <=> AM9 (cyclosporine) [cytosol]

511. efflux of AM9-cyclosporine into bile (AM9CSAteb)
   ATP [cytosol] + H2O [cytosol] + AM9 (cyclosporine) [cytosol] => ADP [cytosol] + H+ [cytosol] + Pi [cytosol] + AM9 (cyclosporine) [extracellular]
   Evidence: PMID 8361996, 8595701, 3276417, 1788988

512. efflux of AM9 (cyclosporine) into portal blood (AM9CSAtep)
   AM9 (cyclosporine) [cytosol] <=> AM9 (cyclosporine) [extracellular]
   Evidence: PMID 8849485, 1389941, 8361996, 8595701

513. demethylation of cerivastatin-M23 to M24 in hepatocytes (CRVS23M24hc), EC 1.14.14.1, 1.14.13.-
   2 H+ + NADPH + O2 + SAH + cerivastatin-M23 => H2O2 + NADP+ + SAM + cerivastatin-M24  (endoplasmic reticulum)
   Genes: ENSPCTG00005016621
   Evidence: PMID 10976657, 12433802, 9172950, 20739906, 9804052, 11129127

514. beta-glucuronidase of cerivastatin-M23-glucuronide to M23 form (CRVSM23hr), EC 3.2.1.31
   H2O + cerivastatin-M23-glucuronide => glucuronate + cerivastatin-M23  (endoplasmic reticulum)
   Genes: GUSB or LOC114483950
   Evidence: PMID 9172950, 11950779, 15801541

515. glucuronidation of cerivastatin-M23 (CVM23GLUChc), EC 2.4.1.17
   UDP-glucuronate + cerivastatin-M23 => H+ + UDP + cerivastatin-M23-glucuronide  (endoplasmic reticulum)
   Genes: UGT1A1
   Evidence: PMID 9172950, 11950779, 15801541

516. spontaneous conversion of glucuronide to cerivastatin-M31 in hepatocytes (CRVSM31hc)
   SAM + cerivastatin-M23-glucuronide => glucuronate + H+ + SAH + cerivastatin-M31  (endoplasmic reticulum)
   Evidence: PMID 9172950, 11950779, 15801541

517. uptake of cyclosporine by the enterocytes (CSAtd)
   cyclosporine [extracellular] <=> cyclosporine [cytosol]
   Evidence: PMID 1540489

518. efflux of cyclosporine by P-gp from the enterocytes into lumen (CSAtu), EC 3.6.3.44
   ATP [cytosol] + H2O [cytosol] + cyclosporine [cytosol] => ADP [cytosol] + H+ [cytosol] + Pi [cytosol] + cyclosporine [extracellular]
   Genes: ABCB1
   Evidence: PMID 20103563

519. CSAitr
   cyclosporine [cytosol] <=> cyclosporine [endoplasmic reticulum]

520. excretion of dehydro-gliclazide into bile (DHGLZABCt)
   ATP [cytosol] + H2O [cytosol] + dehydro-gliclazide [cytosol] => ADP [cytosol] + H+ [cytosol] + Pi [cytosol] + dehydro-gliclazide [extracellular]
   Evidence: PMID 1794262

521. excretion of dehydro-gliclazide into hepatic vein (DHGLZtev)
   dehydro-gliclazide [cytosol] <=> dehydro-gliclazide [extracellular]
   Evidence: PMID 8825191

522. dehydrogenation of gliclazide to dehydro-gliclazide in hepatocytes (DHGLZhc)
   NADP+ + Gliclazide => H+ + NADPH + dehydro-gliclazide  (cytosol)
   Evidence: PMID 8825191

523. formation of epoxy derivative of tacrolimus in hepatocytes (EPOXTAChr)
   3 H+ + O2 + 3 SAH + Tacrolimus => 3 SAM + 31-O-Desmethyl,19-Hydroxy,37, 39-Epoxy-tacrolimus  (endoplasmic reticulum)
   Evidence: PMID 12190331, 7536652, 17965516, 16501005

524. excretion of gliclazide into bile (GLZABCteb)
   ATP [cytosol] + H2O [cytosol] + Gliclazide [cytosol] => ADP [cytosol] + H+ [cytosol] + Pi [cytosol] + Gliclazide [extracellular]
   Evidence: PMID 1794262

525. uptake of gliclazide into enterocytes (GLZtd)
   Gliclazide [extracellular] <=> Gliclazide [cytosol]
   Evidence: PMID 18844675, 1794262

526. GLZitr
   Gliclazide [cytosol] <=> Gliclazide [endoplasmic reticulum]

527. reconversion of open acid form to lactone form of lovastatin (LVACLAChep)
   ATP + lovastatin-hydroxyacid form => AMP + PPi + lovastatin lactone form  (cytosol)
   Evidence: PMID 11560866, 7905377, 11950779

528. conversion of pro-durg lovastatin to active hydroxyacid form in hepatocytes (LVSTACIDhep), EC 3.1.1.2
   H2O + lovastatin lactone form => H+ + lovastatin-hydroxyacid form  (cytosol)
   Genes: PON3
   Evidence: PMID 9929499, 15772423, 1929403

529. efflux of lovastatin acid by P-gp from the enterocytes into lumen (LVSTACIDtu), EC 3.6.3.44
   ATP [cytosol] + H2O [cytosol] + lovastatin-hydroxyacid form [cytosol] => ADP [cytosol] + H+ [cytosol] + Pi [cytosol] + lovastatin-hydroxyacid form [extracellular]
   Genes: ABCB1
   Evidence: PMID 20103563

530. LVSTACIDitr
   lovastatin-hydroxyacid form [cytosol] <=> lovastatin-hydroxyacid form [endoplasmic reticulum]

531. hydroxylation of lovastatin-hydroxyacid form to 6-beta-hydroxy-lovastatin-acid form (LVSTACOXD6Hhep), EC 1.14.13.-, 1.14.14.1
   H+ + NADPH + O2 + lovastatin-hydroxyacid form => H2O + NADP+ + 6'-beta-hydroxy-lovastatin-acid form  (endoplasmic reticulum)
   Genes: ENSPCTG00005016621
   Evidence: PMID 15998357

532. hydroxylation of lovastatin-hydroxyacid form to 6-beta-hydroxy-lovastatin-acid form (LVSTACOXD6MEhep), EC 1.14.13.-, 1.14.14.1
   H+ + NADPH + O2 + lovastatin-hydroxyacid form => 2 H2O + NADP+ + 6'-exomethylene-lovastatin-acid form  (endoplasmic reticulum)
   Genes: ENSPCTG00005016621
   Evidence: PMID 15998357

533. efflux of lovastatin lactone by P-gp from the enterocytes into lumen (LVSTPGPtu), EC 3.6.3.44
   ATP [cytosol] + H2O [cytosol] + lovastatin lactone form [cytosol] => ADP [cytosol] + H+ [cytosol] + Pi [cytosol] + lovastatin lactone form [extracellular]
   Genes: ABCB1
   Evidence: PMID 20103563

534. uptake of lovastatin by enterocytes (LVSTtu)
   lovastatin lactone form [extracellular] <=> lovastatin lactone form [cytosol]
   Evidence: PMID 16714062

535. LVSTitr
   lovastatin lactone form [cytosol] <=> lovastatin lactone form [endoplasmic reticulum]

536. oxidation of lovastatin to 3-hydroxy-lovastatin in hepatocytes (LVSTOXD3Hhep), EC 1.14.13.-, 1.14.14.1
   H+ + NADPH + O2 + lovastatin lactone form => H2O + NADP+ + 3''-hydroxy-lovastatin lactone form  (endoplasmic reticulum)
   Genes: ENSPCTG00005016621
   Evidence: PMID 1929403, 15998357, 11029845

537. 3HLVSTitr
   3''-hydroxy-lovastatin lactone form [endoplasmic reticulum] <=> 3''-hydroxy-lovastatin lactone form [cytosol]

538. oxidation of lovastatin to 6-beta-hydroxy-lovastatin in hepatocytes (LVSTOXD6Hhep), EC 1.14.13.-, 1.14.14.1
   H+ + NADPH + O2 + lovastatin lactone form => H2O + NADP+ + 6'-beta-hydroxy-lovastatin lactone form  (endoplasmic reticulum)
   Genes: ENSPCTG00005016621
   Evidence: PMID 1929403, 15998357, 11029845

539. oxidation of lovastatin to 6-exomethylene-lovastatin in hepatocytes (LVSTOXD6METhep), EC 1.14.13.-, 1.14.14.1
   H+ + NADPH + O2 + lovastatin lactone form => 2 H2O + NADP+ + 6'-exomethylene-lovastatin lactone form  (endoplasmic reticulum)
   Genes: ENSPCTG00005016621
   Evidence: PMID 1929403, 15998357, 11029845

540. efflux of midazolam-glucuronide into hepatic vein (MDZGLCtev)
   Midazolam-glucuronide [cytosol] <=> Midazolam-glucuronide [extracellular]
   Evidence: PMID 18256203, 7199324

541. uptake of midazolam by enterocytes (MDZtd)
   Midazolam [extracellular] <=> Midazolam [cytosol]
   Evidence: PMID 17498391

542. efflux of midazolam by P-gp from the enterocytes into lumen (MDZtu), EC 3.6.3.44
   ATP [cytosol] + H2O [cytosol] + Midazolam [cytosol] => ADP [cytosol] + H+ [cytosol] + Pi [cytosol] + Midazolam [extracellular]
   Genes: ABCB1
   Evidence: PMID 12751631

543. MDZitr
   Midazolam [cytosol] <=> Midazolam [endoplasmic reticulum]

544. MDZGLChr
   UDP-glucuronate + Midazolam => UDP + Midazolam-glucuronide  (endoplasmic reticulum)

545. MDZGLCitr
   Midazolam-glucuronide [endoplasmic reticulum] <=> Midazolam-glucuronide [cytosol]

546. uptake of tacrolimus by enterocytes (TACRDtsc)
   Tacrolimus [extracellular] <=> Tacrolimus [cytosol]
   Evidence: PMID 12676880

547. efflux of tacrolimus into intestinal lumen by P-gp (TACRtu)
   ATP [cytosol] + H2O [cytosol] + Tacrolimus [cytosol] => ADP [cytosol] + H+ [cytosol] + Pi [cytosol] + Tacrolimus [extracellular]
   Genes: ABCB1
   Evidence: PMID 12190331, 12676880

548. TACRitr
   Tacrolimus [cytosol] <=> Tacrolimus [endoplasmic reticulum]